Secondary Metabolites: Shikimate Pathway (PW474947)

Organism: Morganella morganii subsp. morganii KT
Category: Metabolic
Propagated by homology from PW000985

Proteins:
Transporter; Phospho-2-dehydro-3-deoxyheptonate aldolase; Oxidoreductase; Shikimate dehydrogenase (NADP(+))

Genes in the diagram:
MU9_363, MU9_1408, MU9_2420, MU9_860, fabH, aroE

Compounds and other labels in the diagram:
3-Dehydroquinate; 3-dehydroshikimate; 3-deoxy-D-arabino-heptulosonate-7-phosphate; D-Erythrose 4-phosphate; Hydrogen Ion; NADP; NADPH; Phosphate; Phosphoenolpyruvic acid; Shikimic acid; Water

Description:
The biosynthesis of shikimate starts with D-Erythrose-4-phosphate getting transformed into 3-deoxy-D-arabino-heptulosonate-7-phosphate through a phospho-2-dehydro-3-deoxyheptonate aldolase. This is followed by a 3-dehydroquinate synthase converting the 3-deoxy-D-arabino-heptulosonate-7-phosphate into a 3-dehydroquinate which in turn is conveted to 3-dehydroshikimate through a 3-dehydroquinate dehydratase. A this point 3-dehydroshikimate can be turned into Shikimic acid through 2 different reactions involving an NADPH driven Quinate/shikimate dehydrogenase or a NADPH driven shikimate dehydrogenase 2. Shikimate can also be transported through a shikimate:H+ symporter.